Pentose phosphate pathway in unclassified Prevotellaceae (metagenomic species pangenome msp_0300)
Subsystem of Gut microbiome atlas model msp_0300, a genome-scale metabolic model of unclassified Prevotellaceae (metagenomic species pangenome msp_0300). It holds 11 reactions.
The model file names no subsystems; reactions are grouped by the subsystem or pathway that their identifiers have in BiGG, VMH, KEGG or MetaCyc, so a group may be only a fragment of its pathway.

reaction | equation | compartment | EC | gene rule | PMID
rxn00772: ATP:D-ribose 5-phosphotransferase | ATP + D-Ribose => ADP + ribose-5-phosphate | cytosol | 2.7.1.15 | - | -
rxn00770: ATP:D-ribose-5-phosphate pyrophosphotransferase | ATP + ribose-5-phosphate => AMP + PRPP | cytosol | 2.7.6.1 | - | -
rxn00777: D-Ribose-5-phosphate ketol-isomerase | ribose-5-phosphate <=> D-Ribulose5-phosphate | cytosol | 5.3.1.6 | - | -
rxn01116: D-Ribulose-5-phosphate 3-epimerase | D-Ribulose5-phosphate <=> D-Xylulose5-phosphate | cytosol | 5.1.3.1 | - | -
rxn00778: D-Ribose 1,5-phosphomutase | Ribose 1-phosphate <=> ribose-5-phosphate | cytosol | 5.4.2.2, 5.4.2.7 | - | -
rxn01123: ATP:2-dehydro-3-deoxy-D-gluconate 6-phosphotransferase | ATP + 2-keto-3-deoxygluconate => ADP + 2-Keto-3-deoxy-6-phosphogluconate | cytosol | 2.7.1.45 | - | -
rxn03884: 2-dehydro-3-deoxy-D-gluconate-6-phosphate | 2-Keto-3-deoxy-6-phosphogluconate <=> Pyruvate + Glyceraldehyde3-phosphate | cytosol | 4.1.2.14 | - | -
rxn00784: 2-Deoxy-D-ribose-5-phosphate acetaldehyde-lyase | deoxyribose-5-phosphate <=> Acetaldehyde + Glyceraldehyde3-phosphate | cytosol | 4.1.2.4 | - | -
rxn01200: Sedoheptulose-7-phosphate:D-glyceraldehyde-3-phosphate | Glyceraldehyde3-phosphate + Sedoheptulose7-phosphate => ribose-5-phosphate + D-Xylulose5-phosphate | cytosol | 2.2.1.1 | - | -
rxn01986: 2-Deoxy-D-ribose 1-phosphate 1,5-phosphomutase | deoxyribose-1-phosphate <=> deoxyribose-5-phosphate | cytosol | 5.4.2.7 | - | -
rxn01987: Deoxyribokinase | ADP + deoxyribose-5-phosphate <=> ATP + Thyminose | cytosol | 2.7.1.15 | - | -